Organism: Belnapia rosea. Proteins placed by automatic annotation (unreviewed entries).

Sub-pathway: isopentenyl diphosphate from 1-deoxy-D-xylulose 5-phosphate
Step 1 of 6: 1-deoxy-D-xylulose-5-phosphate reductoisomerase (EC 1.1.1.267). Genes: dxr (SAMN04487779_10011064, A0A1G6M111)
  2-C-methyl-D-erythritol 4-phosphate + NADP(+) = 1-deoxy-D-xylulose 5-phosphate + NADPH + H(+) [RHEA:13717]
Step 3 of 6: 4-(cytidine 5'-diphospho)-2-C-methyl-D-erythritol kinase (EC 2.7.1.148). Genes: ispE (SAMN04487779_1010174, A0A1G6WHK1)
  4-CDP-2-C-methyl-D-erythritol + ATP = 4-CDP-2-C-methyl-D-erythritol 2-phosphate + ADP + H(+) [RHEA:18437]
Step 4 of 6: 2-C-methyl-D-erythritol 2,4-cyclodiphosphate synthase (EC 4.6.1.12); 2-C-methyl-D-erythritol 4-phosphate cytidylyltransferase (EC 2.7.7.60). Genes: ispDF (SAMN04487779_1001836, A0A1G6LBE4)
  4-CDP-2-C-methyl-D-erythritol 2-phosphate = 2-C-methyl-D-erythritol 2,4-cyclic diphosphate + CMP [RHEA:23864]
  2-C-methyl-D-erythritol 4-phosphate + CTP + H(+) = 4-CDP-2-C-methyl-D-erythritol + diphosphate [RHEA:13429]
Step 5 of 6: (E)-4-hydroxy-3-methylbut-2-enyl-diphosphate synthase (flavodoxin) (EC 1.17.7.3). Genes: ispG (SAMN04487779_100511, A0A1G6SHS3)
  (2E)-4-hydroxy-3-methylbut-2-enyl diphosphate + oxidized [flavodoxin] + H2O + 2 H(+) = 2-C-methyl-D-erythritol 2,4-cyclic diphosphate + reduced [flavodoxin] [RHEA:43604]
Step 6 of 6: 4-hydroxy-3-methylbut-2-enyl diphosphate reductase (EC 1.17.7.4). Genes: ispH (SAMN04487779_100362, A0A1G6QJ77), ispH (SAMN04487779_1008118, A0A1G6V5B6)
  isopentenyl diphosphate + 2 oxidized [2Fe-2S]-[ferredoxin] + H2O = (2E)-4-hydroxy-3-methylbut-2-enyl diphosphate + 2 reduced [2Fe-2S]-[ferredoxin] + 2 H(+) [RHEA:24488]
  dimethylallyl diphosphate + 2 oxidized [2Fe-2S]-[ferredoxin] + H2O = (2E)-4-hydroxy-3-methylbut-2-enyl diphosphate + 2 reduced [2Fe-2S]-[ferredoxin] + 2 H(+) [RHEA:24825]

Pathway: isopentenyl diphosphate biosynthesis via DXP pathway (isoprenoid biosynthesis) in Belnapia rosea.
